RNA biosynthesis > transcriptional regulation > transcriptional co-regulator (Oberon)
Manihot esculenta, MapMan bin assignment (MapMan store resource 540)

Identifier: 15.5.56
Parent bin: RNA biosynthesis > transcriptional regulation

Genes assigned to this bin (6):
LOC110601786 LOC110604995 LOC110625195 LOC110625343 LOC110628148 LOC110629849
